3-dehydroquinate biosynthesis I

Organism: Malus domestica
Source: MdomesticaCyc enzyme list, placed on PMN pathways by enzyme name (computationally predicted pathway/genome database)

Identifier: PWY-6164
Pathway class: 3-Dehydroquinate Biosynthesis
Part of: chorismate biosynthesis I
Linked pathways: D-erythrose 4-phosphate -> pentose phosphate pathway (non-oxidative branch); 3-dehydroquinate -> chorismate biosynthesis from 3-dehydroquinate; phosphoenolpyruvate -> Glycolysis
Evidence in the reference record: experimental

Summary (from the reference record of this pathway):
Chorismate is an intermediate in the synthesis of three amino acids: L-phenylalanine, L-tyrosine and L-tryptophan. In addition it is a precursor of folic acid, ubiquinone, menaquinone, and enterochelin [PMID 4200844]. Chorismate is synthesized from 3-dehydroquinate, which can be synthesized in different pathways in different organisms. In this pathway, which describes 3-dehydroquinate biosynthesis in bacteria, it is synthesized from the common central metabolism intermediate D-erythrose 4-phosphate in two steps. The pathway describes the first part of the shikimate pathway (see chorismate biosynthesis I), and is found in prokaryotes (mostly bacteria) and several eukaryotes, including ascomycete fungi, apicomplexans, plants and algae [PMID 16963634]. In Escherichia coli, the first reaction in the pathway is catalyzed by three separate enzymes, each of which is subject to feedback inhibition by one of the three amino acids that are synthesized from chorismate - L-phenylalanine, L-tyrosine and L-tryptophan. The enzyme subject to regulation by tryptophan (encoded by aroH) cannot be inhibited more than 60 percent, ensuring that sufficient enzymatic activity is present to permit synthesis of the other four metabolites synthesized from chorismate even in the presence of all three amino acids.

Reaction steps:
1. phosphoenolpyruvate + D-erythrose 4-phosphate + H2O => 3-deoxy-D-arabino-heptulosonate 7-phosphate + phosphate (EC 2.5.1.54; DAHPSYN-RXN)
   enzyme: 3-deoxy-7-phosphoheptulonate synthase, encoded by MD04G1055100, MD04G1198600, MD04G1198700, MD05G1042700, MD06G1046700, MD06G1151000, MD07G1214500, MD08G1186700, MD15G1372600, MD00G1037100, MD01G1033700, MD01G1033800, MD01G1033900
2. 3-deoxy-D-arabino-heptulosonate 7-phosphate => 3-dehydroquinate + phosphate (EC 4.2.3.4; 3-DEHYDROQUINATE-SYNTHASE-RXN)
   enzyme: 3-dehydroquinate synthase, encoded by MD02G1126200, MD14G1099300, MD15G1242600

Genes (16): MD04G1055100, MD04G1198600, MD04G1198700, MD05G1042700, MD06G1046700, MD06G1151000, MD07G1214500, MD08G1186700, MD15G1372600, MD00G1037100, MD01G1033700, MD01G1033800, MD01G1033900, MD02G1126200, MD14G1099300, MD15G1242600
